Pentose phosphate pathway in Deinococcus radiodurans R1 ATCC 13939 DSM 20539

Genome GCF_000008565.1 (Deinococcota); 5 of 8 orthologous groups present.

- Zwf, Glucose-6-phosphate dehydrogenase (COG0364; EC 1.1.1.49): DR_RS08160 (WP_010888234.1, 590 aa)
  D-glucose 6-phosphate + NADP(+) = 6-phospho-D-glucono-1,5-lactone + NADPH + H(+)
- Rpe, Ribulose-5-phosphate 3-epimerase (COG0036; EC 5.1.3.1): DR_RS07195 (WP_027480039.1, 227 aa)
  D-ribulose 5-phosphate = D-xylulose 5-phosphate
- RpiA, Ribose 5-phosphate isomerase A (COG0120; EC 5.3.1.6): DR_RS04365 (WP_010887491.1, 226 aa)
  aldehydo-D-ribose 5-phosphate = D-ribulose 5-phosphate
- TktA, Transketolase (COG0021; EC 2.2.1.1): DR_RS11605 (WP_010888884.1, 666 aa)
  D-sedoheptulose 7-phosphate + D-glyceraldehyde 3-phosphate = aldehydo-D-ribose 5-phosphate + D-xylulose 5-phosphate
- TalB, Transaldolase (COG0176; EC 2.2.1.2): DR_RS06880 (WP_010887978.1, 234 aa)
  D-sedoheptulose 7-phosphate + D-glyceraldehyde 3-phosphate = D-erythrose 4-phosphate + beta-D-fructose 6-phosphate
Not found in this genome: Pgl (COG0363), Gnd (COG0362), RpiB (COG0698)
